A KEGG organism pathway
Organism: Nannospalax galili (Upper Galilee mountains blind mole rat) (Eukaryotes > Animals > Mammals > Rodents)
Projected from a reference pathway through KEGG orthologs, so not all of it need apply to this organism.

## Reaction sequence 1
Step 1: N-Acylsphingosine => Galactosylceramide. UDP-alpha-D-galactose + N-Acylsphingosine <=> UDP + Galactosylceramide (R01500, EC 2.4.1.47). Catalysed by ceramide galactosyltransferase: Ugt8 (103731259).
Step 2: Galactosylceramide => Sulfatide. 3'-Phosphoadenylyl sulfate + Galactosylceramide <=> Adenosine 3',5'-bisphosphate + Sulfatide (R04017, EC 2.8.2.11). Catalysed by galactosylceramide sulfotransferase: Gal3st1 (103740443), 103740444.
Step 3: New starting compound: 1-Alkyl-2-acylglycerol => Galactosyl-1-alkyl-2-acylglycerol. 1-Alkyl-2-acylglycerol + UDP-alpha-D-galactose <=> Galactosyl-1-alkyl-2-acylglycerol + UDP (R10804, EC 2.4.1.47). Catalysed by ceramide galactosyltransferase: Ugt8.
Step 4: Galactosyl-1-alkyl-2-acylglycerol => Seminolipid. 3'-Phosphoadenylyl sulfate + Galactosyl-1-alkyl-2-acylglycerol <=> Adenosine 3',5'-bisphosphate + Seminolipid (R10805, EC 2.8.2.11). Catalysed by galactosylceramide sulfotransferase: Gal3st1, 103740444.

## Further reactions
- 1-(1-Alkenyl)-sn-glycero-3-phosphocholine => sn-Glycero-3-phosphocholine. 1-(1-Alkenyl)-sn-glycero-3-phosphocholine + H2O <=> Aldehyde + sn-Glycero-3-phosphocholine (R02745, EC 3.3.2.2). Catalysed by alkenylglycerophosphocholine hydrolase: Tmem86a (103732969), Tmem86b (103744859).
- sn-Glycero-3-phosphoethanolamine => 1-(1-Alkenyl)-sn-glycero-3-phosphoethanolamine. 1-(1-Alkenyl)-sn-glycero-3-phosphoethanolamine + H2O <=> Aldehyde + sn-Glycero-3-phosphoethanolamine (R03415, EC 3.3.2.2). Catalysed by alkenylglycerophosphocholine hydrolase: Tmem86a, Tmem86b.
- 1-(1-Alkenyl)-sn-glycero-3-phosphoethanolamine => O-1-Alk-1-enyl-2-acyl-sn-glycero-3-phosphoethanolamine. Acyl-CoA + 1-(1-Alkenyl)-sn-glycero-3-phosphoethanolamine <=> CoA + O-1-Alk-1-enyl-2-acyl-sn-glycero-3-phosphoethanolamine (R04413, EC 2.3.1.121). Catalysed by lysophospholipid acyltransferase: Lpcat4 (103740499).
- O-1-Alk-1-enyl-2-acyl-sn-glycero-3-phosphoethanolamine => 1-(1-Alkenyl)-sn-glycero-3-phosphoethanolamine. O-1-Alk-1-enyl-2-acyl-sn-glycero-3-phosphoethanolamine + H2O <=> 1-(1-Alkenyl)-sn-glycero-3-phosphoethanolamine + Carboxylate (R07379, EC 3.1.1.4). Catalysed by secretory phospholipase A2: Pla2g2e (103724724), Pla2g2a (103724725), Pla2g5 (103724726), Pla2g2d (103724727), Pla2g2f (103724729), Pla2g2c (103728585), Pla2g10 (103731556), Pla2g12b (103736956), Pla2g1b (103740198), Pla2g3 (103740430), Pla2g12a (103742445); phospholipase B1, membrane-associated: Plb1 (103730233); cytosolic phospholipase A2: Pla2g4a (103726649), Pla2g4c (103732429), Pla2g4b (103744942), Pla2g4e (103744945), Pla2g4d (103744946), Pla2g4f (103744947); calcium-independent phospholipase A2: Pla2g6 (103748592); HRAS-like suppressor 3: 103735074.
- 1-(1-Alkenyl)-sn-glycero-3-phosphoethanolamine => 1-(1-Alkenyl)-sn-glycerol. 1-(1-Alkenyl)-sn-glycero-3-phosphoethanolamine + H2O <=> 1-(1-Alkenyl)-sn-glycerol + Ethanolamine phosphate (R07380, EC 3.1.4.-). Catalysed by ectonucleotide pyrophosphatase/phosphodiesterase family member 6: Enpp6 (103750473).
- 1-(1-Alkenyl)-sn-glycero-3-phosphoethanolamine => 1-(1-Alkenyl)-sn-glycero-3-phosphate. 1-(1-Alkenyl)-sn-glycero-3-phosphoethanolamine + H2O <=> 1-(1-Alkenyl)-sn-glycero-3-phosphate + Ethanolamine (R07388, EC 3.1.4.39). Catalysed by ectonucleotide pyrophosphatase/phosphodiesterase family member 2: Enpp2 (103738143); lysophospholipase D: Gdpd3 (103726389), Gdpd1 (103741768).
- O-1-Alk-1-enyl-2-acyl-sn-glycero-3-phosphoethanolamine <=> 1-Alkenyl-2-acylglycerol. O-1-Alk-1-enyl-2-acyl-sn-glycero-3-phosphoethanolamine + CMP <=> 1-Alkenyl-2-acylglycerol + CDP-ethanolamine (R07384, EC 2.7.8.1). Catalysed by ethanolaminephosphotransferase: Selenoi (103735661); choline/ethanolamine phosphotransferase: Cept1 (103747803).
- O-1-Alk-1-enyl-2-acyl-sn-glycero-3-phosphoethanolamine => 2-Acyl-1-(1-alkenyl)-sn-glycero-3-phosphate. O-1-Alk-1-enyl-2-acyl-sn-glycero-3-phosphoethanolamine + H2O <=> 2-Acyl-1-(1-alkenyl)-sn-glycero-3-phosphate + Ethanolamine (R07385, EC 3.1.4.4). Catalysed by phospholipase D1/2: Pld1 (103731722), Pld2 (103752195); phospholipase D3/4: Pld4 (103724397), Pld3 (103750759).
- 1-Alkyl-2-acetyl-sn-glycerol => 2-Acetyl-1-alkyl-sn-glycero-3-phosphocholine. CDP-choline + 1-Alkyl-2-acetyl-sn-glycerol <=> CMP + 2-Acetyl-1-alkyl-sn-glycero-3-phosphocholine (R04321, EC 2.7.8.2). Catalysed by diacylglycerol cholinephosphotransferase: Chpt1 (103733732); choline/ethanolamine phosphotransferase: Cept1.
- 2-Acetyl-1-alkyl-sn-glycero-3-phosphocholine => 1-Organyl-2-lyso-sn-glycero-3-phosphocholine. 2-Acetyl-1-alkyl-sn-glycero-3-phosphocholine + H2O <=> 1-Organyl-2-lyso-sn-glycero-3-phosphocholine + Acetate (R04452, EC 3.1.1.47). Catalysed by platelet-activating factor acetylhydrolase: Pafah2 (103737099), Pla2g7 (103744881); platelet-activating factor acetylhydrolase IB subunit alpha: Pafah1b1 (103730536); platelet-activating factor acetylhydrolase IB subunit beta/gamma: Pafah1b3 (103744598), Pafah1b2 (103748321).
- 1-Organyl-2-lyso-sn-glycero-3-phosphocholine => 2-Acetyl-1-alkyl-sn-glycero-3-phosphocholine. Acetyl-CoA + 1-Organyl-2-lyso-sn-glycero-3-phosphocholine <=> CoA + 2-Acetyl-1-alkyl-sn-glycero-3-phosphocholine (R03437, EC 2.3.1.67). Catalysed by lysophosphatidylcholine acyltransferase / lyso-PAF acetyltransferase: Lpcat2 (103731684), Lpcat1 (103749677); lysophospholipid acyltransferase: Lpcat4.
- 1-Organyl-2-lyso-sn-glycero-3-phosphocholine => 1-Radyl-2-acyl-sn-glycero-3-phosphocholine. Acyl-CoA + 1-Organyl-2-lyso-sn-glycero-3-phosphocholine <=> CoA + 1-Radyl-2-acyl-sn-glycero-3-phosphocholine (R03438, EC 2.3.1.23). Catalysed by lysophosphatidylcholine acyltransferase / lyso-PAF acetyltransferase: Lpcat2, Lpcat1.
- 1-Radyl-2-acyl-sn-glycero-3-phosphocholine => 1-Organyl-2-lyso-sn-glycero-3-phosphocholine. 1-Radyl-2-acyl-sn-glycero-3-phosphocholine + H2O <=> 1-Organyl-2-lyso-sn-glycero-3-phosphocholine + Carboxylate (R07387, EC 3.1.1.4). Catalysed by secretory phospholipase A2: Pla2g2e, Pla2g2a, Pla2g5, Pla2g2d, Pla2g2f, Pla2g2c, Pla2g10, Pla2g12b, Pla2g1b, Pla2g3, Pla2g12a; phospholipase B1, membrane-associated: Plb1; cytosolic phospholipase A2: Pla2g4a, Pla2g4c, Pla2g4b, Pla2g4e, Pla2g4d, Pla2g4f; calcium-independent phospholipase A2: Pla2g6; HRAS-like suppressor 3: 103735074.
- 2-Acyl-1-alkyl-sn-glycero-3-phosphate => 1-Alkyl-2-acylglycerol. 2-Acyl-1-alkyl-sn-glycero-3-phosphate + H2O <=> 1-Alkyl-2-acylglycerol + Orthophosphate (R04162, EC 3.1.3.4). Catalysed by phospholipid phosphatase: Plpp3 (103734095), Plpp2 (103737371), Plpp1 (103739918).
- 1-Alkyl-2-acylglycerol => 1-Alkyl-2-acylglycerophosphoethanolamine. CDP-ethanolamine + 1-Alkyl-2-acylglycerol <=> CMP + 1-Alkyl-2-acylglycerophosphoethanolamine (R06364, EC 2.7.8.1). Catalysed by ethanolaminephosphotransferase: Selenoi; choline/ethanolamine phosphotransferase: Cept1.
- 1-Alkyl-2-acylglycerophosphoethanolamine => O-1-Alk-1-enyl-2-acyl-sn-glycero-3-phosphoethanolamine. 1-Alkyl-2-acylglycerophosphoethanolamine + 2 Ferrocytochrome b5 + Oxygen + 2 H+ <=> O-1-Alk-1-enyl-2-acyl-sn-glycero-3-phosphoethanolamine + 2 Ferricytochrome b5 + 2 H2O (R04571, EC 1.14.19.77). Catalysed by plasmanylethanolamine desaturase: 103735785.
- 1-Alkyl-2-acylglycerol => 1-Radyl-2-acyl-sn-glycero-3-phosphocholine. 1-Alkyl-2-acylglycerol + CDP-choline <=> 1-Radyl-2-acyl-sn-glycero-3-phosphocholine + CMP (R07389, EC 2.7.8.2). Catalysed by diacylglycerol cholinephosphotransferase: Chpt1; choline/ethanolamine phosphotransferase: Cept1.
- Acylglycerone phosphate => O-Alkylglycerone phosphate. Acylglycerone phosphate + Long-chain alcohol <=> O-Alkylglycerone phosphate + Long-chain acid anion (R04311, EC 2.5.1.26). Catalysed by alkyldihydroxyacetonephosphate synthase: Agps (103751783).

The pathway described above: Ether lipid metabolism - Nannospalax galili (Upper Galilee mountains blind mole rat)
KEGG pathway ngi00565
Class: Metabolism > Lipid metabolism

## Modules complete in this genome
- Sulfoglycolipids biosynthesis, ceramide/1-alkyl-2-acylglycerol => sulfatide/seminolipid (M00067)
